# RNA processing > messenger ribonucleoparticle (mRNP) export > TREX-2 mRNP trafficking complex

Organism: Lonicera japonica
Source: MapMan bin assignment (PLAZA 5.0)

RNA processing > messenger ribonucleoparticle (mRNP) export > TREX-2 mRNP trafficking complex > scaffold component GANP/SAC3 (3):
Lj6C665T16, Lj8C92G16, Lj9C652G3

RNA processing > messenger ribonucleoparticle (mRNP) export > TREX-2 mRNP trafficking complex > component PCID2/Thp1 (1):
Lj7A674G30

RNA processing > messenger ribonucleoparticle (mRNP) export > TREX-2 mRNP trafficking complex > centrin component CEN1/2 (1):
- Lj4A148G20

Identifier: 16.10.2
Parent bin: RNA processing > messenger ribonucleoparticle (mRNP) export
Child terms with annotated genes: RNA processing > messenger ribonucleoparticle (mRNP) export > TREX-2 mRNP trafficking complex > scaffold component GANP/SAC3 (3); RNA processing > messenger ribonucleoparticle (mRNP) export > TREX-2 mRNP trafficking complex > component PCID2/Thp1 (1); RNA processing > messenger ribonucleoparticle (mRNP) export > TREX-2 mRNP trafficking complex > centrin component CEN1/2 (1)
